One subsystem of EMBL GEMs Oceanobacillus sojae SK 2, a genome-scale metabolic model of Oceanobacillus sojae SK 2: 7 reactions and 8 genes.
The model file names no subsystems; reactions are grouped by the subsystem or pathway that their identifiers have in BiGG, VMH, KEGG or MetaCyc, so a group may be only a fragment of its pathway.

1. Alanine racemase, EC 5.1.1.1
   L-Alanine ⇌ D-Alanine  (cytosol)
   Genes: WP_077602426.1

2. L-alanine transaminase, EC 2.6.1.2
   2-Oxoglutarate + L-Alanine ⇌ L-Glutamate + Pyruvate  (cytosol)
   Genes: WP_077603905.1

3. Aspartate transaminase, EC 2.6.1.1
   2-Oxoglutarate + L-Aspartate ⇌ L-Glutamate + Oxaloacetate  (cytosol)
   Genes: WP_077602659.1 or WP_077602947.1

4. E L-alanine-alpha-keto acid aminotransferase, EC 2.6.1.12
   L-Alanine + Oxaloacetate ⇌ L-Aspartate + Pyruvate  (cytosol)
   Genes: WP_077601854.1

5. Asparagine synthase (glutamine-hydrolysing), EC 6.3.5.4
   L-Aspartate + ATP + L-Glutamine + H2O → AMP + L-Asparagine + L-Glutamate + H+ + Diphosphate  (cytosol)
   Genes: WP_077601869.1

6. L-asparaginase, EC 3.5.1.38
   L-Asparagine + H2O → L-Aspartate + Ammonium  (cytosol)
   Genes: WP_077603052.1

7. L-aspartase, EC 4.3.1.1
   L-Aspartate → Fumarate + Ammonium  (cytosol)
   Genes: WP_077603549.1

Genes: WP_077602426.1, WP_077603905.1, WP_077603052.1, WP_077601869.1, WP_077603549.1, WP_077602659.1, WP_077602947.1, WP_077601854.1

Subsystem: Alanine and Aspartate Metabolism